# RNA biosynthesis > transcriptional regulation > transcription factor (BZR)

Organism: Fragaria vesca
Source: MapMan bin assignment (PLAZA 5.0)

Genes assigned to this bin (7):
- FvH4_3g17990
- FvH4_7g14210
- FvH4_1g14040
- FvH4_3g10040
- FvH4_5g24520
- FvH4_2g40170
- FvH4_3g07150

Identifier: 15.5.37
Parent bin: RNA biosynthesis > transcriptional regulation
